Naumovozyma_castellii (Yeast-Species-GEMs, models): Phosphatidylinositol signaling system (part 1 of 2)
Organism: Naumovozyma castellii
200 reactions and 18 genes.

reaction | equation | compartment | EC | gene rule | PMID
4PP-IP5 pyrophosphorylation to 4,5-PP2-IP4 | 4-diphospho-1D-myo-inositol pentakisphosphate + ATP + 2 H+ -> 4,5-bis(diphospho)-1D-myo-inositol tetrakisphosphate + ADP + H2O | cytoplasm | 2.7.4.21 | G0V7Z9_NAUCC | -
5-diphosphoinositol-1,2,3,4,6-pentakisphosphate synthase | ATP + H+ + myo-inositol hexakisphosphate -> 5-diphospho-1D-myo-inositol pentakisphosphate + ADP | cytoplasm | 2.7.4.21 | G0V7Z9_NAUCC | -
6PP-IP5 pyrophosphorylation to 5,6-PP2-IP4 | 6-diphospho-1D-myo-inositol pentakisphosphate + ATP + 2 H+ -> 5,6-bis(diphospho)-1D-myo-inositol tetrakisphosphate + ADP + H2O | cytoplasm | 2.7.4.21 | G0V7Z9_NAUCC | -
diphosphoinositol-1,3,4,6-tetrakisphosphate synthase | ATP + 5 H+ + myo-inositol 1,3,4,5,6-pentakisphosphate + 2 phosphate -> 5,6-bis(diphospho)-1D-myo-inositol tetrakisphosphate + ADP + 2 H2O | cytoplasm | 2.7.4.21 | G0V7Z9_NAUCC | -
myo-inositol 1-phosphatase | 1D-myo-inositol 1-phosphate + H2O -> myo-inositol + phosphate | cytoplasm | 3.1.3.25 | G0VGW1_NAUCC | -
CDP-diacylglycerol synthase (1-16:0, 2-16:1), ER membrane | H+ + phosphatidate (1-16:0, 2-16:1) + CTP <-> diphosphate + CDP-diacylglycerol (1-16:0, 2-16:1) | endoplasmic reticulum membrane | 2.7.7.41 | G0V7Z0_NAUCC | -
PI synthase (1-16:0, 2-16:1), ER membrane | CDP-diacylglycerol (1-16:0, 2-16:1) + myo-inositol -> H+ + CMP + 1-phosphatidyl-1D-myo-inositol (1-16:0, 2-16:1) | endoplasmic reticulum membrane | 2.7.8.11 | G0V8B6_NAUCC | -
CDP-diacylglycerol synthase (1-16:1, 2-16:1), ER membrane | H+ + phosphatidate (1-16:1, 2-16:1) + CTP <-> diphosphate + CDP-diacylglycerol (1-16:1, 2-16:1) | endoplasmic reticulum membrane | 2.7.7.41 | G0V7Z0_NAUCC | -
PI synthase (1-16:1, 2-16:1), ER membrane | CDP-diacylglycerol (1-16:1, 2-16:1) + myo-inositol -> H+ + CMP + 1-phosphatidyl-1D-myo-inositol (1-16:1, 2-16:1) | endoplasmic reticulum membrane | 2.7.8.11 | G0V8B6_NAUCC | -
CDP-diacylglycerol synthase (1-18:0, 2-16:1), ER membrane | H+ + phosphatidate (1-18:0, 2-16:1) + CTP <-> diphosphate + CDP-diacylglycerol (1-18:0, 2-16:1) | endoplasmic reticulum membrane | 2.7.7.41 | G0V7Z0_NAUCC | -
PI synthase (1-18:0, 2-16:1), ER membrane | CDP-diacylglycerol (1-18:0, 2-16:1) + myo-inositol -> H+ + CMP + 1-phosphatidyl-1D-myo-inositol (1-18:0, 2-16:1) | endoplasmic reticulum membrane | 2.7.8.11 | G0V8B6_NAUCC | -
CDP-diacylglycerol synthase (1-18:1, 2-16:1), ER membrane | H+ + phosphatidate (1-18:1, 2-16:1) + CTP <-> diphosphate + CDP-diacylglycerol (1-18:1, 2-16:1) | endoplasmic reticulum membrane | 2.7.7.41 | G0V7Z0_NAUCC | -
PI synthase (1-18:1, 2-16:1), ER membrane | CDP-diacylglycerol (1-18:1, 2-16:1) + myo-inositol -> H+ + CMP + 1-phosphatidyl-1D-myo-inositol (1-18:1, 2-16:1) | endoplasmic reticulum membrane | 2.7.8.11 | G0V8B6_NAUCC | -
CDP-diacylglycerol synthase (1-16:0, 2-18:1), ER membrane | H+ + phosphatidate (1-16:0, 2-18:1) + CTP <-> diphosphate + CDP-diacylglycerol (1-16:0, 2-18:1) | endoplasmic reticulum membrane | 2.7.7.41 | G0V7Z0_NAUCC | -
PI synthase (1-16:0, 2-18:1), ER membrane | CDP-diacylglycerol (1-16:0, 2-18:1) + myo-inositol -> H+ + CMP + 1-phosphatidyl-1D-myo-inositol (1-16:0, 2-18:1) | endoplasmic reticulum membrane | 2.7.8.11 | G0V8B6_NAUCC | -
CDP-diacylglycerol synthase (1-16:1, 2-18:1), ER membrane | H+ + phosphatidate (1-16:1, 2-18:1) + CTP <-> diphosphate + CDP-diacylglycerol (1-16:1, 2-18:1) | endoplasmic reticulum membrane | 2.7.7.41 | G0V7Z0_NAUCC | -
PI synthase (1-16:1, 2-18:1), ER membrane | CDP-diacylglycerol (1-16:1, 2-18:1) + myo-inositol -> H+ + CMP + 1-phosphatidyl-1D-myo-inositol (1-16:1, 2-18:1) | endoplasmic reticulum membrane | 2.7.8.11 | G0V8B6_NAUCC | -
CDP-diacylglycerol synthase (1-18:0, 2-18:1), ER membrane | H+ + phosphatidate (1-18:0, 2-18:1) + CTP <-> diphosphate + CDP-diacylglycerol (1-18:0, 2-18:1) | endoplasmic reticulum membrane | 2.7.7.41 | G0V7Z0_NAUCC | -
PI synthase (1-18:0, 2-18:1), ER membrane | CDP-diacylglycerol (1-18:0, 2-18:1) + myo-inositol -> H+ + CMP + 1-phosphatidyl-1D-myo-inositol (1-18:0, 2-18:1) | endoplasmic reticulum membrane | 2.7.8.11 | G0V8B6_NAUCC | -
CDP-diacylglycerol synthase (1-18:1, 2-18:1), ER membrane | H+ + phosphatidate (1-18:1, 2-18:1) + CTP <-> diphosphate + CDP-diacylglycerol (1-18:1, 2-18:1) | endoplasmic reticulum membrane | 2.7.7.41 | G0V7Z0_NAUCC | -
PI synthase (1-18:1, 2-18:1), ER membrane | CDP-diacylglycerol (1-18:1, 2-18:1) + myo-inositol -> H+ + CMP + 1-phosphatidyl-1D-myo-inositol (1-18:1, 2-18:1) | endoplasmic reticulum membrane | 2.7.8.11 | G0V8B6_NAUCC | -
CDP-diacylglycerol synthase (1-16:0, 2-16:1), mitochondrial membrane | phosphatidate (1-16:0, 2-16:1) + CTP + H+ <-> diphosphate + CDP-diacylglycerol (1-16:0, 2-16:1) | mitochondrial membrane | 2.7.7.41 | G0V7Z0_NAUCC | -
CDP-diacylglycerol synthase (1-16:1, 2-16:1), mitochondrial membrane | CTP + H+ + phosphatidate (1-16:1, 2-16:1) <-> diphosphate + CDP-diacylglycerol (1-16:1, 2-16:1) | mitochondrial membrane | 2.7.7.41 | G0V7Z0_NAUCC | -
CDP-diacylglycerol synthase (1-18:0, 2-16:1), mitochondrial membrane | CTP + H+ + phosphatidate (1-18:0, 2-16:1) <-> diphosphate + CDP-diacylglycerol (1-18:0, 2-16:1) | mitochondrial membrane | 2.7.7.41 | G0V7Z0_NAUCC | -
CDP-diacylglycerol synthase (1-18:1, 2-16:1), mitochondrial membrane | CTP + H+ + phosphatidate (1-18:1, 2-16:1) <-> diphosphate + CDP-diacylglycerol (1-18:1, 2-16:1) | mitochondrial membrane | 2.7.7.41 | G0V7Z0_NAUCC | -
CDP-diacylglycerol synthase (1-16:0, 2-18:1), mitochondrial membrane | CTP + H+ + phosphatidate (1-16:0, 2-18:1) <-> diphosphate + CDP-diacylglycerol (1-16:0, 2-18:1) | mitochondrial membrane | 2.7.7.41 | G0V7Z0_NAUCC | -
CDP-diacylglycerol synthase (1-16:1, 2-18:1), mitochondrial membrane | CTP + H+ + phosphatidate (1-16:1, 2-18:1) <-> diphosphate + CDP-diacylglycerol (1-16:1, 2-18:1) | mitochondrial membrane | 2.7.7.41 | G0V7Z0_NAUCC | -
phosphatidylinositol 4-kinase (1-16:0, 2-16:1), vacuolar membrane | 1-phosphatidyl-1D-myo-inositol (1-16:0, 2-16:1) + ATP -> H+ + ADP + 1-phosphatidyl-1D-myo-inositol 4-phosphate (1-16:0, 2-16:1) | vacuolar membrane | 2.7.1.67 | G0V7R2_NAUCC | -
phosphatidylinositol 4-kinase (1-16:1, 2-16:1), vacuolar membrane | ATP + 1-phosphatidyl-1D-myo-inositol (1-16:1, 2-16:1) -> H+ + ADP + 1-phosphatidyl-1D-myo-inositol 4-phosphate (1-16:1, 2-16:1) | vacuolar membrane | 2.7.1.67 | G0V7R2_NAUCC | -
phosphatidylinositol 4-kinase (1-18:0, 2-16:1), vacuolar membrane | ATP + 1-phosphatidyl-1D-myo-inositol (1-18:0, 2-16:1) -> H+ + ADP + 1-phosphatidyl-1D-myo-inositol 4-phosphate (1-18:0, 2-16:1) | vacuolar membrane | 2.7.1.67 | G0V7R2_NAUCC | -
phosphatidylinositol 4-kinase (1-18:1, 2-16:1), vacuolar membrane | ATP + 1-phosphatidyl-1D-myo-inositol (1-18:1, 2-16:1) -> H+ + ADP + 1-phosphatidyl-1D-myo-inositol 4-phosphate (1-18:1, 2-16:1) | vacuolar membrane | 2.7.1.67 | G0V7R2_NAUCC | -
phosphatidylinositol 4-kinase (1-16:0, 2-18:1), vacuolar membrane | ATP + 1-phosphatidyl-1D-myo-inositol (1-16:0, 2-18:1) -> H+ + ADP + 1-phosphatidyl-1D-myo-inositol 4-phosphate (1-16:0, 2-18:1) | vacuolar membrane | 2.7.1.67 | G0V7R2_NAUCC | -
phosphatidylinositol 4-kinase (1-16:1, 2-18:1), vacuolar membrane | ATP + 1-phosphatidyl-1D-myo-inositol (1-16:1, 2-18:1) -> H+ + ADP + 1-phosphatidyl-1D-myo-inositol 4-phosphate (1-16:1, 2-18:1) | vacuolar membrane | 2.7.1.67 | G0V7R2_NAUCC | -
phosphatidylinositol 4-kinase (1-18:0, 2-18:1), vacuolar membrane | ATP + 1-phosphatidyl-1D-myo-inositol (1-18:0, 2-18:1) -> H+ + ADP + 1-phosphatidyl-1D-myo-inositol 4-phosphate (1-18:0, 2-18:1) | vacuolar membrane | 2.7.1.67 | G0V7R2_NAUCC | -
phosphatidylinositol 4-kinase (1-18:1, 2-18:1), vacuolar membrane | ATP + 1-phosphatidyl-1D-myo-inositol (1-18:1, 2-18:1) -> H+ + ADP + 1-phosphatidyl-1D-myo-inositol 4-phosphate (1-18:1, 2-18:1) | vacuolar membrane | 2.7.1.67 | G0V7R2_NAUCC | -
phosphatidylinositol 4-kinase (1-16:0, 2-16:1), nucleus | ATP + 1-phosphatidyl-1D-myo-inositol (1-16:0, 2-16:1) -> ADP + H+ + 1-phosphatidyl-1D-myo-inositol 4-phosphate (1-16:0, 2-16:1) | nucleus | 2.7.1.67 | G0V586_NAUCC | -
PI 4-P 5-kinase (1-16:0, 2-16:1), nucleus | ATP + 1-phosphatidyl-1D-myo-inositol 4-phosphate (1-16:0, 2-16:1) -> ADP + H+ + 1-phosphatidyl-1D-myo-inositol 4,5-bisphosphate (1-16:0, 2-16:1) | nucleus | 2.7.1.68 | G0VBQ0_NAUCC | -
PI 4,5-P2 phospholipase C (1-16:0, 2-16:1), nucleus | H2O + 1-phosphatidyl-1D-myo-inositol 4,5-bisphosphate (1-16:0, 2-16:1) -> 1D-myo-inositol 1,4,5-trisphosphate + H+ + diglyceride (1-16:0, 2-16:1) | nucleus | 3.1.4.11 | G0VE13_NAUCC | -
inositol-1,4,5-triphosphate 6-kinase, nucleus | 1D-myo-inositol 1,4,5-trisphosphate + ATP + H+ -> 1D-myo-inositol 1,4,5,6-tetrakisphosphate + ADP | nucleus | 2.7.1.151 | G0VBS8_NAUCC | -
inositol-1,4,5,6- tetrakisphosphate 3-kinase, nucleus | 1D-myo-inositol 1,4,5,6-tetrakisphosphate + ATP + H+ -> ADP + myo-inositol 1,3,4,5,6-pentakisphosphate | nucleus | 2.7.1.151 | G0VBS8_NAUCC | -
inositol-1,3,4,5,6-pentakisphosphate 2-kinase | ATP + H+ + myo-inositol 1,3,4,5,6-pentakisphosphate -> ADP + myo-inositol hexakisphosphate | nucleus | 2.7.1.158 | G0VGZ5_NAUCC | -
inositol-1,4,5-trisphosphate 3-kinase, nucleus | 1D-myo-inositol 1,4,5-trisphosphate + ATP + H+ -> 1D-myo-inositol 1,3,4,5-tetrakisphosphate + ADP | nucleus | 2.7.1.151 | G0VBS8_NAUCC | -
inositol-1,3,4,5-triphosphate 6-kinase, nucleus | 1D-myo-inositol 1,3,4,5-tetrakisphosphate + ATP + H+ -> ADP + myo-inositol 1,3,4,5,6-pentakisphosphate | nucleus | 2.7.1.151 | G0VBS8_NAUCC | -
phosphatidylinositol 4-kinase (1-16:1, 2-16:1), nucleus | ATP + 1-phosphatidyl-1D-myo-inositol (1-16:1, 2-16:1) -> ADP + H+ + 1-phosphatidyl-1D-myo-inositol 4-phosphate (1-16:1, 2-16:1) | nucleus | 2.7.1.67 | G0V586_NAUCC | -
PI 4-P 5-kinase (1-16:1, 2-16:1), nucleus | ATP + 1-phosphatidyl-1D-myo-inositol 4-phosphate (1-16:1, 2-16:1) -> ADP + H+ + 1-phosphatidyl-1D-myo-inositol 4,5-bisphosphate (1-16:1, 2-16:1) | nucleus | 2.7.1.68 | G0VBQ0_NAUCC | -
PI 4,5-P2 phospholipase C (1-16:1, 2-16:1), nucleus | H2O + 1-phosphatidyl-1D-myo-inositol 4,5-bisphosphate (1-16:1, 2-16:1) -> 1D-myo-inositol 1,4,5-trisphosphate + H+ + diglyceride (1-16:1, 2-16:1) | nucleus | 3.1.4.11 | G0VE13_NAUCC | -
phosphatidylinositol 4-kinase (1-18:0, 2-16:1), nucleus | ATP + 1-phosphatidyl-1D-myo-inositol (1-18:0, 2-16:1) -> ADP + H+ + 1-phosphatidyl-1D-myo-inositol 4-phosphate (1-18:0, 2-16:1) | nucleus | 2.7.1.67 | G0V586_NAUCC | -
PI 4-P 5-kinase (1-18:0, 2-16:1), nucleus | ATP + 1-phosphatidyl-1D-myo-inositol 4-phosphate (1-18:0, 2-16:1) -> ADP + H+ + 1-phosphatidyl-1D-myo-inositol 4,5-bisphosphate (1-18:0, 2-16:1) | nucleus | 2.7.1.68 | G0VBQ0_NAUCC | -
PI 4,5-P2 phospholipase C (1-18:0, 2-16:1), nucleus | H2O + 1-phosphatidyl-1D-myo-inositol 4,5-bisphosphate (1-18:0, 2-16:1) -> 1D-myo-inositol 1,4,5-trisphosphate + H+ + diglyceride (1-18:0, 2-16:1) | nucleus | 3.1.4.11 | G0VE13_NAUCC | -
phosphatidylinositol 4-kinase (1-18:1, 2-16:1), nucleus | ATP + 1-phosphatidyl-1D-myo-inositol (1-18:1, 2-16:1) -> ADP + H+ + 1-phosphatidyl-1D-myo-inositol 4-phosphate (1-18:1, 2-16:1) | nucleus | 2.7.1.67 | G0V586_NAUCC | -
PI 4-P 5-kinase (1-18:1, 2-16:1), nucleus | ATP + 1-phosphatidyl-1D-myo-inositol 4-phosphate (1-18:1, 2-16:1) -> ADP + H+ + 1-phosphatidyl-1D-myo-inositol 4,5-bisphosphate (1-18:1, 2-16:1) | nucleus | 2.7.1.68 | G0VBQ0_NAUCC | -
PI 4,5-P2 phospholipase C (1-18:1, 2-16:1), nucleus | H2O + 1-phosphatidyl-1D-myo-inositol 4,5-bisphosphate (1-18:1, 2-16:1) -> 1D-myo-inositol 1,4,5-trisphosphate + H+ + diglyceride (1-18:1, 2-16:1) | nucleus | 3.1.4.11 | G0VE13_NAUCC | -
phosphatidylinositol 4-kinase (1-16:0, 2-18:1), nucleus | ATP + 1-phosphatidyl-1D-myo-inositol (1-16:0, 2-18:1) -> ADP + H+ + 1-phosphatidyl-1D-myo-inositol 4-phosphate (1-16:0, 2-18:1) | nucleus | 2.7.1.67 | G0V586_NAUCC | -
PI 4-P 5-kinase (1-16:0, 2-18:1), nucleus | ATP + 1-phosphatidyl-1D-myo-inositol 4-phosphate (1-16:0, 2-18:1) -> ADP + H+ + 1-phosphatidyl-1D-myo-inositol 4,5-bisphosphate (1-16:0, 2-18:1) | nucleus | 2.7.1.68 | G0VBQ0_NAUCC | -
PI 4,5-P2 phospholipase C (1-16:0, 2-18:1), nucleus | H2O + 1-phosphatidyl-1D-myo-inositol 4,5-bisphosphate (1-16:0, 2-18:1) -> 1D-myo-inositol 1,4,5-trisphosphate + H+ + diglyceride (1-16:0, 2-18:1) | nucleus | 3.1.4.11 | G0VE13_NAUCC | -
phosphatidylinositol 4-kinase (1-16:1, 2-18:1), nucleus | ATP + 1-phosphatidyl-1D-myo-inositol (1-16:1, 2-18:1) -> ADP + H+ + 1-phosphatidyl-1D-myo-inositol 4-phosphate (1-16:1, 2-18:1) | nucleus | 2.7.1.67 | G0V586_NAUCC | -
PI 4-P 5-kinase (1-16:1, 2-18:1), nucleus | ATP + 1-phosphatidyl-1D-myo-inositol 4-phosphate (1-16:1, 2-18:1) -> ADP + H+ + 1-phosphatidyl-1D-myo-inositol 4,5-bisphosphate (1-16:1, 2-18:1) | nucleus | 2.7.1.68 | G0VBQ0_NAUCC | -
PI 4,5-P2 phospholipase C (1-16:1, 2-18:1), nucleus | H2O + 1-phosphatidyl-1D-myo-inositol 4,5-bisphosphate (1-16:1, 2-18:1) -> 1D-myo-inositol 1,4,5-trisphosphate + H+ + diglyceride (1-16:1, 2-18:1) | nucleus | 3.1.4.11 | G0VE13_NAUCC | -
phosphatidylinositol 4-kinase (1-18:0, 2-18:1), nucleus | ATP + 1-phosphatidyl-1D-myo-inositol (1-18:0, 2-18:1) -> ADP + H+ + 1-phosphatidyl-1D-myo-inositol 4-phosphate (1-18:0, 2-18:1) | nucleus | 2.7.1.67 | G0V586_NAUCC | -
PI 4-P 5-kinase (1-18:0, 2-18:1), nucleus | ATP + 1-phosphatidyl-1D-myo-inositol 4-phosphate (1-18:0, 2-18:1) -> ADP + H+ + 1-phosphatidyl-1D-myo-inositol 4,5-bisphosphate (1-18:0, 2-18:1) | nucleus | 2.7.1.68 | G0VBQ0_NAUCC | -
PI 4,5-P2 phospholipase C (1-18:0, 2-18:1), nucleus | H2O + 1-phosphatidyl-1D-myo-inositol 4,5-bisphosphate (1-18:0, 2-18:1) -> 1D-myo-inositol 1,4,5-trisphosphate + H+ + diglyceride (1-18:0, 2-18:1) | nucleus | 3.1.4.11 | G0VE13_NAUCC | -
phosphatidylinositol 4-kinase (1-18:1, 2-18:1), nucleus | ATP + 1-phosphatidyl-1D-myo-inositol (1-18:1, 2-18:1) -> ADP + H+ + 1-phosphatidyl-1D-myo-inositol 4-phosphate (1-18:1, 2-18:1) | nucleus | 2.7.1.67 | G0V586_NAUCC | -
PI 4-P 5-kinase (1-18:1, 2-18:1), nucleus | ATP + 1-phosphatidyl-1D-myo-inositol 4-phosphate (1-18:1, 2-18:1) -> ADP + H+ + 1-phosphatidyl-1D-myo-inositol 4,5-bisphosphate (1-18:1, 2-18:1) | nucleus | 2.7.1.68 | G0VBQ0_NAUCC | -
PI 4,5-P2 phospholipase C (1-18:1, 2-18:1), nucleus | H2O + 1-phosphatidyl-1D-myo-inositol 4,5-bisphosphate (1-18:1, 2-18:1) -> 1D-myo-inositol 1,4,5-trisphosphate + H+ + diglyceride (1-18:1, 2-18:1) | nucleus | 3.1.4.11 | G0VE13_NAUCC | -
PI 3-P 5-kinase (1-16:0, 2-16:1), vacuolar membrane | ATP + 1-phosphatidyl-1D-myo-inositol 3-phosphate (1-16:0, 2-16:1) -> H+ + ADP + 1-phosphatidyl-1D-myo-inositol 3,5-bisphosphate (1-16:0, 2-16:1) | vacuolar membrane | 2.7.1.150 | G0VEU1_NAUCC | -
PI 3-P 5-kinase (1-16:1, 2-16:1), vacuolar membrane | ATP + 1-phosphatidyl-1D-myo-inositol 3-phosphate (1-16:1, 2-16:1) -> H+ + ADP + 1-phosphatidyl-1D-myo-inositol 3,5-bisphosphate (1-16:1, 2-16:1) | vacuolar membrane | 2.7.1.150 | G0VEU1_NAUCC | -
PI 3-P 5-kinase (1-18:0, 2-16:1), vacuolar membrane | ATP + 1-phosphatidyl-1D-myo-inositol 3-phosphate (1-18:0, 2-16:1) -> H+ + ADP + 1-phosphatidyl-1D-myo-inositol 3,5-bisphosphate (1-18:0, 2-16:1) | vacuolar membrane | 2.7.1.150 | G0VEU1_NAUCC | -
PI 3-P 5-kinase (1-18:1, 2-16:1), vacuolar membrane | ATP + 1-phosphatidyl-1D-myo-inositol 3-phosphate (1-18:1, 2-16:1) -> H+ + ADP + 1-phosphatidyl-1D-myo-inositol 3,5-bisphosphate (1-18:1, 2-16:1) | vacuolar membrane | 2.7.1.150 | G0VEU1_NAUCC | -
PI 3-P 5-kinase (1-16:0, 2-18:1), vacuolar membrane | ATP + 1-phosphatidyl-1D-myo-inositol 3-phosphate (1-16:0, 2-18:1) -> H+ + ADP + 1-phosphatidyl-1D-myo-inositol 3,5-bisphosphate (1-16:0, 2-18:1) | vacuolar membrane | 2.7.1.150 | G0VEU1_NAUCC | -
PI 3-P 5-kinase (1-16:1, 2-18:1), vacuolar membrane | ATP + 1-phosphatidyl-1D-myo-inositol 3-phosphate (1-16:1, 2-18:1) -> H+ + ADP + 1-phosphatidyl-1D-myo-inositol 3,5-bisphosphate (1-16:1, 2-18:1) | vacuolar membrane | 2.7.1.150 | G0VEU1_NAUCC | -
PI 3-P 5-kinase (1-18:0, 2-18:1), vacuolar membrane | ATP + 1-phosphatidyl-1D-myo-inositol 3-phosphate (1-18:0, 2-18:1) -> H+ + ADP + 1-phosphatidyl-1D-myo-inositol 3,5-bisphosphate (1-18:0, 2-18:1) | vacuolar membrane | 2.7.1.150 | G0VEU1_NAUCC | -
PI 3-P 5-kinase (1-18:1, 2-18:1), vacuolar membrane | ATP + 1-phosphatidyl-1D-myo-inositol 3-phosphate (1-18:1, 2-18:1) -> H+ + ADP + 1-phosphatidyl-1D-myo-inositol 3,5-bisphosphate (1-18:1, 2-18:1) | vacuolar membrane | 2.7.1.150 | G0VEU1_NAUCC | -
PI 4,5-P2 phospholipase C (1-16:0, 2-16:1), cytoplasm | H2O + 1-phosphatidyl-1D-myo-inositol 4,5-bisphosphate (1-16:0, 2-16:1) -> H+ + diglyceride (1-16:0, 2-16:1) + 1D-myo-inositol 1,4,5-trisphosphate | cytoplasm | 3.1.4.11 | G0VE13_NAUCC | -
PI 4,5-P2 phospholipase C (1-16:1, 2-16:1), cytoplasm | H2O + 1-phosphatidyl-1D-myo-inositol 4,5-bisphosphate (1-16:1, 2-16:1) -> H+ + 1D-myo-inositol 1,4,5-trisphosphate + diglyceride (1-16:1, 2-16:1) | cytoplasm | 3.1.4.11 | G0VE13_NAUCC | -
PI 4,5-P2 phospholipase C (1-18:0, 2-16:1), cytoplasm | H2O + 1-phosphatidyl-1D-myo-inositol 4,5-bisphosphate (1-18:0, 2-16:1) -> H+ + 1D-myo-inositol 1,4,5-trisphosphate + diglyceride (1-18:0, 2-16:1) | cytoplasm | 3.1.4.11 | G0VE13_NAUCC | -
PI 4,5-P2 phospholipase C (1-18:1, 2-16:1), cytoplasm | H2O + 1-phosphatidyl-1D-myo-inositol 4,5-bisphosphate (1-18:1, 2-16:1) -> H+ + 1D-myo-inositol 1,4,5-trisphosphate + diglyceride (1-18:1, 2-16:1) | cytoplasm | 3.1.4.11 | G0VE13_NAUCC | -
PI 4,5-P2 phospholipase C (1-16:0, 2-18:1), cytoplasm | H2O + 1-phosphatidyl-1D-myo-inositol 4,5-bisphosphate (1-16:0, 2-18:1) -> H+ + 1D-myo-inositol 1,4,5-trisphosphate + diglyceride (1-16:0, 2-18:1) | cytoplasm | 3.1.4.11 | G0VE13_NAUCC | -
PI 4,5-P2 phospholipase C (1-16:1, 2-18:1), cytoplasm | H2O + 1-phosphatidyl-1D-myo-inositol 4,5-bisphosphate (1-16:1, 2-18:1) -> H+ + 1D-myo-inositol 1,4,5-trisphosphate + diglyceride (1-16:1, 2-18:1) | cytoplasm | 3.1.4.11 | G0VE13_NAUCC | -
PI 4,5-P2 phospholipase C (1-18:0, 2-18:1), cytoplasm | H2O + 1-phosphatidyl-1D-myo-inositol 4,5-bisphosphate (1-18:0, 2-18:1) -> H+ + 1D-myo-inositol 1,4,5-trisphosphate + diglyceride (1-18:0, 2-18:1) | cytoplasm | 3.1.4.11 | G0VE13_NAUCC | -
PI 4,5-P2 phospholipase C (1-18:1, 2-18:1), cytoplasm | H2O + 1-phosphatidyl-1D-myo-inositol 4,5-bisphosphate (1-18:1, 2-18:1) -> H+ + 1D-myo-inositol 1,4,5-trisphosphate + diglyceride (1-18:1, 2-18:1) | cytoplasm | 3.1.4.11 | G0VE13_NAUCC | -
PI 3-P phosphatase (1-16:0, 2-16:1), ER membrane | H2O + 1-phosphatidyl-1D-myo-inositol 3-phosphate (1-16:0, 2-16:1) -> phosphate + 1-phosphatidyl-1D-myo-inositol (1-16:0, 2-16:1) | endoplasmic reticulum membrane | 3.1.3.- | G0VHD8_NAUCC or NCAS0A12400 [G0V8J9_NAUCC] | -
PI 3-P phosphatase (1-16:1, 2-16:1), ER membrane | H2O + 1-phosphatidyl-1D-myo-inositol 3-phosphate (1-16:1, 2-16:1) -> phosphate + 1-phosphatidyl-1D-myo-inositol (1-16:1, 2-16:1) | endoplasmic reticulum membrane | 3.1.3.- | G0VHD8_NAUCC or NCAS0A12400 [G0V8J9_NAUCC] | -
PI 3-P phosphatase (1-18:0, 2-16:1), ER membrane | H2O + 1-phosphatidyl-1D-myo-inositol 3-phosphate (1-18:0, 2-16:1) -> phosphate + 1-phosphatidyl-1D-myo-inositol (1-18:0, 2-16:1) | endoplasmic reticulum membrane | 3.1.3.- | G0VHD8_NAUCC or NCAS0A12400 [G0V8J9_NAUCC] | -
PI 3-P phosphatase (1-18:1, 2-16:1), ER membrane | H2O + 1-phosphatidyl-1D-myo-inositol 3-phosphate (1-18:1, 2-16:1) -> phosphate + 1-phosphatidyl-1D-myo-inositol (1-18:1, 2-16:1) | endoplasmic reticulum membrane | 3.1.3.- | G0VHD8_NAUCC or NCAS0A12400 [G0V8J9_NAUCC] | -
PI 3-P phosphatase (1-16:0, 2-18:1), ER membrane | H2O + 1-phosphatidyl-1D-myo-inositol 3-phosphate (1-16:0, 2-18:1) -> phosphate + 1-phosphatidyl-1D-myo-inositol (1-16:0, 2-18:1) | endoplasmic reticulum membrane | 3.1.3.- | G0VHD8_NAUCC or NCAS0A12400 [G0V8J9_NAUCC] | -
PI 3-P phosphatase (1-16:1, 2-18:1), ER membrane | H2O + 1-phosphatidyl-1D-myo-inositol 3-phosphate (1-16:1, 2-18:1) -> phosphate + 1-phosphatidyl-1D-myo-inositol (1-16:1, 2-18:1) | endoplasmic reticulum membrane | 3.1.3.- | G0VHD8_NAUCC or NCAS0A12400 [G0V8J9_NAUCC] | -
PI 3-P phosphatase (1-18:0, 2-18:1), ER membrane | H2O + 1-phosphatidyl-1D-myo-inositol 3-phosphate (1-18:0, 2-18:1) -> phosphate + 1-phosphatidyl-1D-myo-inositol (1-18:0, 2-18:1) | endoplasmic reticulum membrane | 3.1.3.- | G0VHD8_NAUCC or NCAS0A12400 [G0V8J9_NAUCC] | -
PI 3-P phosphatase (1-18:1, 2-18:1), ER membrane | H2O + 1-phosphatidyl-1D-myo-inositol 3-phosphate (1-18:1, 2-18:1) -> phosphate + 1-phosphatidyl-1D-myo-inositol (1-18:1, 2-18:1) | endoplasmic reticulum membrane | 3.1.3.- | G0VHD8_NAUCC or NCAS0A12400 [G0V8J9_NAUCC] | -
PI 3-P phosphatase (1-16:0, 2-16:1), Golgi membrane | H2O + 1-phosphatidyl-1D-myo-inositol 3-phosphate (1-16:0, 2-16:1) -> phosphate + 1-phosphatidyl-1D-myo-inositol (1-16:0, 2-16:1) | Golgi membrane | 3.1.3.- | G0VHD8_NAUCC or NCAS0A12400 [G0V8J9_NAUCC] | -
phosphatidylinositol 4-kinase (1-16:0, 2-16:1), Golgi membrane | 1-phosphatidyl-1D-myo-inositol (1-16:0, 2-16:1) + ATP -> H+ + ADP + 1-phosphatidyl-1D-myo-inositol 4-phosphate (1-16:0, 2-16:1) | Golgi membrane | 2.7.1.67 | G0VH55_NAUCC and G0V586_NAUCC | -
PI 4-P phosphatase (1-16:0, 2-16:1), Golgi membrane | H2O + 1-phosphatidyl-1D-myo-inositol 4-phosphate (1-16:0, 2-16:1) -> phosphate + 1-phosphatidyl-1D-myo-inositol (1-16:0, 2-16:1) | Golgi membrane | 3.1.3.- | G0VHD8_NAUCC or NCAS0A12400 [G0V8J9_NAUCC] | -
PI 3-P phosphatase (1-16:1, 2-16:1), Golgi membrane | H2O + 1-phosphatidyl-1D-myo-inositol 3-phosphate (1-16:1, 2-16:1) -> phosphate + 1-phosphatidyl-1D-myo-inositol (1-16:1, 2-16:1) | Golgi membrane | 3.1.3.- | G0VHD8_NAUCC or NCAS0A12400 [G0V8J9_NAUCC] | -
phosphatidylinositol 4-kinase (1-16:1, 2-16:1), Golgi membrane | ATP + 1-phosphatidyl-1D-myo-inositol (1-16:1, 2-16:1) -> H+ + ADP + 1-phosphatidyl-1D-myo-inositol 4-phosphate (1-16:1, 2-16:1) | Golgi membrane | 2.7.1.67 | G0VH55_NAUCC and G0V586_NAUCC | -
PI 4-P phosphatase (1-16:1, 2-16:1), Golgi membrane | H2O + 1-phosphatidyl-1D-myo-inositol 4-phosphate (1-16:1, 2-16:1) -> phosphate + 1-phosphatidyl-1D-myo-inositol (1-16:1, 2-16:1) | Golgi membrane | 3.1.3.- | G0VHD8_NAUCC or NCAS0A12400 [G0V8J9_NAUCC] | -
PI 3-P phosphatase (1-18:0, 2-16:1), Golgi membrane | H2O + 1-phosphatidyl-1D-myo-inositol 3-phosphate (1-18:0, 2-16:1) -> phosphate + 1-phosphatidyl-1D-myo-inositol (1-18:0, 2-16:1) | Golgi membrane | 3.1.3.- | G0VHD8_NAUCC or NCAS0A12400 [G0V8J9_NAUCC] | -
phosphatidylinositol 4-kinase (1-18:0, 2-16:1), Golgi membrane | ATP + 1-phosphatidyl-1D-myo-inositol (1-18:0, 2-16:1) -> H+ + ADP + 1-phosphatidyl-1D-myo-inositol 4-phosphate (1-18:0, 2-16:1) | Golgi membrane | 2.7.1.67 | G0VH55_NAUCC and G0V586_NAUCC | -
PI 4-P phosphatase (1-18:0, 2-16:1), Golgi membrane | H2O + 1-phosphatidyl-1D-myo-inositol 4-phosphate (1-18:0, 2-16:1) -> phosphate + 1-phosphatidyl-1D-myo-inositol (1-18:0, 2-16:1) | Golgi membrane | 3.1.3.- | G0VHD8_NAUCC or NCAS0A12400 [G0V8J9_NAUCC] | -
PI 3-P phosphatase (1-18:1, 2-16:1), Golgi membrane | H2O + 1-phosphatidyl-1D-myo-inositol 3-phosphate (1-18:1, 2-16:1) -> phosphate + 1-phosphatidyl-1D-myo-inositol (1-18:1, 2-16:1) | Golgi membrane | 3.1.3.- | G0VHD8_NAUCC or NCAS0A12400 [G0V8J9_NAUCC] | -
phosphatidylinositol 4-kinase (1-18:1, 2-16:1), Golgi membrane | ATP + 1-phosphatidyl-1D-myo-inositol (1-18:1, 2-16:1) -> H+ + ADP + 1-phosphatidyl-1D-myo-inositol 4-phosphate (1-18:1, 2-16:1) | Golgi membrane | 2.7.1.67 | G0VH55_NAUCC and G0V586_NAUCC | -
PI 4-P phosphatase (1-18:1, 2-16:1), Golgi membrane | H2O + 1-phosphatidyl-1D-myo-inositol 4-phosphate (1-18:1, 2-16:1) -> phosphate + 1-phosphatidyl-1D-myo-inositol (1-18:1, 2-16:1) | Golgi membrane | 3.1.3.- | G0VHD8_NAUCC or NCAS0A12400 [G0V8J9_NAUCC] | -
PI 3-P phosphatase (1-16:0, 2-18:1), Golgi membrane | H2O + 1-phosphatidyl-1D-myo-inositol 3-phosphate (1-16:0, 2-18:1) -> phosphate + 1-phosphatidyl-1D-myo-inositol (1-16:0, 2-18:1) | Golgi membrane | 3.1.3.- | G0VHD8_NAUCC or NCAS0A12400 [G0V8J9_NAUCC] | -
phosphatidylinositol 4-kinase (1-16:0, 2-18:1), Golgi membrane | ATP + 1-phosphatidyl-1D-myo-inositol (1-16:0, 2-18:1) -> H+ + ADP + 1-phosphatidyl-1D-myo-inositol 4-phosphate (1-16:0, 2-18:1) | Golgi membrane | 2.7.1.67 | G0VH55_NAUCC and G0V586_NAUCC | -
PI 4-P phosphatase (1-16:0, 2-18:1), Golgi membrane | H2O + 1-phosphatidyl-1D-myo-inositol 4-phosphate (1-16:0, 2-18:1) -> phosphate + 1-phosphatidyl-1D-myo-inositol (1-16:0, 2-18:1) | Golgi membrane | 3.1.3.- | G0VHD8_NAUCC or NCAS0A12400 [G0V8J9_NAUCC] | -
PI 3-P phosphatase (1-16:1, 2-18:1), Golgi membrane | H2O + 1-phosphatidyl-1D-myo-inositol 3-phosphate (1-16:1, 2-18:1) -> phosphate + 1-phosphatidyl-1D-myo-inositol (1-16:1, 2-18:1) | Golgi membrane | 3.1.3.- | G0VHD8_NAUCC or NCAS0A12400 [G0V8J9_NAUCC] | -
phosphatidylinositol 4-kinase (1-16:1, 2-18:1), Golgi membrane | ATP + 1-phosphatidyl-1D-myo-inositol (1-16:1, 2-18:1) -> H+ + ADP + 1-phosphatidyl-1D-myo-inositol 4-phosphate (1-16:1, 2-18:1) | Golgi membrane | 2.7.1.67 | G0VH55_NAUCC and G0V586_NAUCC | -
PI 4-P phosphatase (1-16:1, 2-18:1), Golgi membrane | H2O + 1-phosphatidyl-1D-myo-inositol 4-phosphate (1-16:1, 2-18:1) -> phosphate + 1-phosphatidyl-1D-myo-inositol (1-16:1, 2-18:1) | Golgi membrane | 3.1.3.- | G0VHD8_NAUCC or NCAS0A12400 [G0V8J9_NAUCC] | -
PI 3-P phosphatase (1-18:0, 2-18:1), Golgi membrane | H2O + 1-phosphatidyl-1D-myo-inositol 3-phosphate (1-18:0, 2-18:1) -> phosphate + 1-phosphatidyl-1D-myo-inositol (1-18:0, 2-18:1) | Golgi membrane | 3.1.3.- | G0VHD8_NAUCC or NCAS0A12400 [G0V8J9_NAUCC] | -